Organism: Hoylesella shahii DSM 15611 = JCM 12083. Proteins placed by automatic annotation (unreviewed entries).

Member: aldose 1-epimerase (EC 5.1.3.3). Genes: EJ73_01576 (A0A318HTI9)
  alpha-D-glucose = beta-D-glucose [RHEA:10264]

Pathway: hexose metabolism (carbohydrate metabolism) in Hoylesella shahii DSM 15611 = JCM 12083.
